# protein > synthesis > ribosomal protein > prokaryotic > chloroplast > 30S subunit > S3

Organism: Eucalyptus grandis
Source: MapMan bin assignment (MapMan 3, Phytozome 201)

Genes assigned to this bin (4):
EUGRSUZ_E01404, EUGRSUZ_C03015, EUGRSUZ_L01887, EUGRSUZ_F03422

Identifier: 29.2.1.1.1.1.3
Parent bin: protein > synthesis > ribosomal protein > prokaryotic > chloroplast > 30S subunit
